Organism: Pseudoruegeria aquimaris. Proteins placed by automatic annotation (unreviewed entries).

Sub-pathway: D-glyceraldehyde 3-phosphate and glycerone phosphate from D-glucose
Step 2 of 4: glucose-6-phosphate isomerase (EC 5.3.1.9). Genes: pgi (PSA7680_00073, A0A1Y5R758)
  alpha-D-glucose 6-phosphate = beta-D-fructose 6-phosphate [RHEA:11816]

Sub-pathway: D-glyceraldehyde 3-phosphate from glycerone phosphate
Step 1 of 1: triose-phosphate isomerase (EC 5.3.1.1). Genes: tpiA (PSA7680_00944, A0A1Y5RQJ3)
  D-glyceraldehyde 3-phosphate = dihydroxyacetone phosphate [RHEA:18585]

Sub-pathway: pyruvate from D-glyceraldehyde 3-phosphate
Step 2 of 5: phosphoglycerate kinase (EC 2.7.2.3). Genes: pgk (PSA7680_02129, A0A1Y5SMJ5)
  (2R)-3-phosphoglycerate + ATP = (2R)-3-phospho-glyceroyl phosphate + ADP [RHEA:14801]
Step 3 of 5: phosphoglycerate mutase (2,3-diphosphoglycerate-dependent) (EC 5.4.2.11); phosphoglycerate mutase (2,3-diphosphoglycerate-independent) (EC 5.4.2.12). Genes: gpmI (PSA7680_01297, A0A1Y5RYK4)
  (2R)-2-phosphoglycerate = (2R)-3-phosphoglycerate [RHEA:15901]
Step 4 of 5: phosphopyruvate hydratase (EC 4.2.1.11). Genes: eno (PSA7680_02120, A0A1Y5SJX0)
  (2R)-2-phosphoglycerate = phosphoenolpyruvate + H2O [RHEA:10164]
Step 5 of 5: pyruvate kinase (EC 2.7.1.40). Genes: ttuE (PSA7680_01797, A0A1Y5SDZ5)
  pyruvate + ATP = phosphoenolpyruvate + ADP + H(+) [RHEA:18157]

Pathway: glycolysis (carbohydrate degradation) in Pseudoruegeria aquimaris.
